Pathway: Flagellar assembly - Microbacterium jiangjiandongii
KEGG pathway mji02040
Organism: Microbacterium jiangjiandongii (Prokaryotes > Bacteria > Actinomycetota > Microbacterium)
Derived from the reference map by orthology, which does not show that the pathway is active here.
Only part of this genome's gene assignments is listed here.
Class: Cellular Processes > Cell motility

## Genes
- flgK (QNO14_14845): flagellar hook-associated protein 1 [K02396]
- fliD (QNO14_14860): flagellar hook-associated protein 2 [K02407]
- fliE (QNO14_14885): flagellar hook-basal body complex protein FliE [K02408]
- fliF (QNO14_14890): flagellar M-ring protein FliF [K02409]
- fliG (QNO14_14895): flagellar motor switch protein FliG [K02410]
- fliN (QNO14_14950): flagellar motor switch protein FliN [K02417]
- fliP (QNO14_14960): flagellar biosynthesis protein FliP [K02419]
- fliS (QNO14_14865): flagellar secretion chaperone FliS [K02422]
